tRNA modification in Thermoleophilum album YS-3

Genome GCF_028867705.1 (Actinomycetota); 21 of 67 orthologous groups present.

- DusA, tRNA-dihydrouridine synthase (COG0042; EC 1.3.1.91): JDY09_RS07790 (WP_274716366.1, 349 aa)
- MiaA, tRNA A37 N6-isopentenylltransferase MiaA (COG0324; EC 2.5.1.75): JDY09_RS05130 (WP_274715856.1, 311 aa)
- MiaB, tRNA A37 methylthiotransferase MiaB (COG0621; EC 2.8.4.3): JDY09_RS05140 (WP_274715858.1, 448 aa)
- TsaB, tRNA A37 threonylcarbamoyladenosine modification protein TsaB (COG1214): JDY09_RS05915 (WP_274716004.1, 230 aa)
- TsaC, tRNA A37 threonylcarbamoyladenosine synthetase subunit TsaC/SUA5/YrdC (COG0009; EC 2.7.7.87): JDY09_RS02220 (WP_274717373.1, 219 aa)
- TsaD, tRNA A37 threonylcarbamoyltransferase TsaD (COG0533; EC 2.3.1.234): JDY09_RS05905 (WP_274716002.1, 341 aa)
- TsaE, tRNA A37 threonylcarbamoyladenosine biosynthesis protein TsaE (COG0802): JDY09_RS05920 (WP_274716005.1, 157 aa)
- TrmD, tRNA G37 N-methylase TrmD (COG0336; EC 2.1.1.228): JDY09_RS04055 (WP_274717774.1, 231 aa)
- MnmA, tRNA U34 2-thiouridine synthase MnmA/TrmU, contains the PP-loop ATPase domain (COG0482; EC 2.8.1.13): JDY09_RS05770 (WP_274715977.1, 487 aa)
- PcnB, tRNA nucleotidyltransferase/poly(A) polymerase (COG0617; EC 2.7.7.72): JDY09_RS04600 (WP_274717994.1, 422 aa), JDY09_RS06775 (WP_274716169.1, 522 aa)
- SpoU, tRNA G18 (ribose-2'-O)-methylase SpoU (COG0566; EC 2.1.1.34): JDY09_RS04235 (WP_274717808.1, 230 aa), JDY09_RS07725 (WP_274716353.1, 240 aa)
- TadA, tRNA(Arg) A34 adenosine deaminase TadA (COG0590; EC 3.5.4.33): JDY09_RS01110 (WP_274717024.1, 159 aa)
- RluF, tRNA(Tyr)-35 pseudouridylate synthase RluF (COG1187): JDY09_RS03810 (WP_274717711.1, 235 aa)
- Tgt, Queuine/archaeosine tRNA-ribosyltransferase (COG0343; EC 2.4.2.29): JDY09_RS02935 (WP_274717520.1, 418 aa)
- TilS, tRNA(Ile)-lysidine synthase TilS/MesJ or tRNA-C32 2-thiocytidine synthase TtcA (COG0037; EC 6.3.4.19;EC 2.8.1.-): JDY09_RS07865 (WP_274716381.1, 455 aa)
- TrmA, tRNA/tmRNA/rRNA uracil-C5-methylase, TrmA/RlmC/RlmD family (COG2265; EC 2.1.1.35;EC 2.1.1.189;EC 2.1.1.190): JDY09_RS00450 (WP_274716853.1, 483 aa)
- CmoM, tRNA-U34 5-carboxymethoxyuridine methylase CmoM (COG2227; EC:2.1.1.-): JDY09_RS01420 (WP_274717132.1, 276 aa), JDY09_RS01850 (WP_274717294.1, 282 aa), JDY09_RS01995 (WP_274717326.1, 267 aa), JDY09_RS08890 (WP_274716573.1, 1048 aa)
- TapT, tRNA-U47 aminocarboxypropyltransferase TapT (COG1187; EC:2.5.1.25): JDY09_RS03810 (WP_274717711.1, 235 aa)
- TrmR, tRNA 5-hydroxyU34 O-methylase TrmR/YrrM (COG4122; EC 2.1.1.-): JDY09_RS08075 (WP_274716423.1, 213 aa)
- TruA, tRNA-U38,U39,U40 pseudouridine synthase TruA (COG0101; EC 5.4.99.12): JDY09_RS08580 (WP_274716522.1, 239 aa)
- TruB, tRNA-U55 pseudouridine synthase TruB (COG0130; EC 5.4.99.25): JDY09_RS05235 (WP_274715877.1, 279 aa)
Not found in this genome: MiaE (COG4445), TcdA (COG1179), Bud32 (COG3642), Pcc1 (COG2892), Trm11 (COG1041), TrmB (COG0220), MnmC (COG4121), MnmE (COG0486), MnmG (COG0445), QueA (COG0809), QueC (COG0603), QueD (COG0720), QueE (COG0602), QueFC (COG0780), QueG (COG1600), CCA1 (COG1746), Cgi121 (COG1617), Gcd14 (COG2519), Pus10 (COG1258), SEN2 (COG1676), SelU (COG2603), Tan1 (COG1818), Thg1 (COG4021), TiaS (COG1571), TmcA (COG1444), TmcAL (COG1323), Trl1 (COG5324), Trm4 (COG0144), Trm5 (COG2520), Trm7 (COG0293), TrmFO (COG1206), TrmJ (COG0565), Dcm (COG0270), CmoB (COG0500), TrmK (COG2384), TrmL (COG0219), TrmN6 (COG4123), TrmO (COG1720), TrmY (COG1901), Trm1 (COG1867), Trm10 (COG2419), Trm14 (COG0116), TruD (COG0585), Tyw1 (COG0731), Tyw3 (COG1590),  (COG2117)
